Glycosaminoglycan biosynthesis - chondroitin sulfate / dermatan sulfate - Passer montanus (Eurasian tree sparrow)
KEGG pathway pmoa00532
Organism: Passer montanus (Eurasian tree sparrow) (Eukaryotes > Animals > Birds > Passeriformes)
Derived from the reference map by orthology, which does not show that the pathway is active here.
Class: Metabolism > Glycan biosynthesis and metabolism

Glycosaminoglycans (GAGs) are linear polysaccharide chains consisting of repeating disaccharide units and form proteglycans by covalently attaching to their core proteins. Chondroitin sulfate (CS) is a glycosaminoglycan with the disaccharide unit of beta-D-galactosamine (GalNAc) and beta-D-glucuronic acid (GlcA), and often modified with ester-linked sulfate at certain positions. Dermatan sulfate (DS) is a modified form of CS, in which a portion of D-glucuronate residues is epimerized to L-iduronates (IdoA). CS and DS are linked to serine residues in core proteins via a linkage tetrasaccharide formed by the transfer of xylose and three more residues. The assembly process of CS is initiated by transferring GalNAc residue to the linkage tetrasaccharide. The polymerization is catalyzed by bifunctional enzymes (chondroitin synthases) possessing both beta 1,3 glucuronosyltransferase and beta 1,4 N-acetylgalactosaminyltransferase activities. Chondroitin polymerization also requires the action of the chondroitin polymerizing factor. There are various O-sulfation patterns in CS and DS, where 4-O sulfation and 6-O sulfation of GalNAc and 2-O-sulfation of the uronic acids (GlcA / IdoA) are mainly found.

## Glycosaminoglycan biosynthesis, chondroitin sulfate backbone (module M00058, complete in this genome)
Step 1: (Gal)2 (GlcA)1 (Xyl)1 (Ser)1 => (Gal)2 (GalNAc)1 (GlcA)1 (Xyl)1 (Ser)1. UDP-N-acetyl-D-galactosamine + G00157 <=> UDP + G00158 (R05929, EC 2.4.1.174). Catalysed by chondroitin sulfate N-acetylgalactosaminyltransferase 1/2: CSGALNACT1 (120502749), CSGALNACT2 (120507270).
Step 2: (Gal)2 (GalNAc)1 (GlcA)1 (Xyl)1 (Ser)1 => (Gal)2 (GalNAc)1 (GlcA)2 (Xyl)1 (Ser)1. UDP-D-glucuronate + G00158 <=> UDP + G00159 (R05931, EC 2.4.1.226). Catalysed by chondroitin polymerizing factor: CHPF (120496731); chondroitin polymerizing factor 2: CHPF2 (120510558); chondroitin sulfate synthase: CHSY1 (120509104), CHSY3 (120509511).
Step 3: (Gal)2 (GalNAc)1 (GlcA)2 (Xyl)1 (Ser)1 => (Gal)2 (GalNAc)2 (GlcA)2 (Xyl)1 (Ser)1. UDP-N-acetyl-D-galactosamine + G00159 <=> UDP + G00160 (R05932, EC 2.4.1.175). Catalysed by chondroitin polymerizing factor: CHPF; chondroitin sulfate synthase: CHSY1, CHSY3.

## Glycosaminoglycan biosynthesis, linkage tetrasaccharide (module M00057, partly present)
Step 1: [Protein]-L-serine => (Xyl)1 (Ser)1. UDP-D-xylose + [Protein]-L-serine <=> UDP + G00154 (R05925, EC 2.4.2.26). Catalysed by protein xylosyltransferase: XYLT2 (120505540), XYLT1 (120513181).
Step 2: (Xyl)1 (Ser)1 => (Gal)1 (Xyl)1 (Ser)1. UDP-D-galactose + G00154 <=> UDP + G00155 (R05926, EC 2.4.1.133). Catalysed by xylosylprotein 4-beta-galactosyltransferase: B4GALT7 (120498633).
Step 3: (Gal)1 (Xyl)1 (Ser)1 => (Gal)2 (Xyl)1 (Ser)1. UDP-D-galactose + G00155 <=> UDP + G00156 (R05927, EC 2.4.1.134). Catalysed by galactosylxylosylprotein 3-beta-galactosyltransferase: B3GALT6 (120511127).
Step 4: (Gal)2 (Xyl)1 (Ser)1 => (Gal)2 (GlcA)1 (Xyl)1 (Ser)1. Reaction R05928. No gene is listed for this step.

## Further reactions
Chondroitin <=> Dermatan (R04104, EC 5.1.3.19). Catalysed by chondroitin-glucuronate 5-epimerase: DSEL (120503027), DSE (120512836).

## Other genes on the map
CHST11 (120507872): carbohydrate sulfotransferase 11 [K01017; EC 2.8.2.5]
CHST12 (120513261): carbohydrate sulfotransferase 12 [K04742; EC 2.8.2.5]
CHST13 (120495684): carbohydrate sulfotransferase 13 isoform X1 [K07779; EC 2.8.2.5]
CHST3 (120496137): carbohydrate sulfotransferase 3 isoform X1 [K01020; EC 2.8.2.17]
CHST7 (120510182): carbohydrate sulfotransferase 7 [K04743; EC 2.8.2.17]
CHST15 (120500013): carbohydrate sulfotransferase 15 [K08106; EC 2.8.2.33]
UST (120501418): uronyl 2-sulfotransferase [K03193; EC 2.8.2.-]
CHST14 (120500977): carbohydrate sulfotransferase 14 [K08105; EC 2.8.2.35]

## Modules complete in this genome
Glycosaminoglycan biosynthesis, chondroitin sulfate backbone (M00058)
